S-adenosyl-L-methionine biosynthesis in Pelovirga terrestris

Class: Amino-acid biosynthesis. Proteins placed by automatic annotation (unreviewed entries).

Sub-pathway: S-adenosyl-L-methionine from L-methionine
Step 1 of 1: methionine adenosyltransferase (EC 2.5.1.6). Genes: metK (ICT70_13250, A0A8J6ULR4)
  L-methionine + ATP + H2O = S-adenosyl-L-methionine + phosphate + diphosphate [RHEA:21080]
